Organism: Marchantia polymorpha

Inferred computationally, by protein orthology, from the curated rice pathway; names of forms and residue numbers follow that pathway's proteins.

Steps, following the curated links (steps without a link are placed after those that make their inputs):

Step 1: 4,4-dimethyl-5alpha-cholesta-8,24-dien-3-beta-ol+NAD(P)H+O2->4alpha-hydroxymethyl-4beta-methyl-5alpha-cholesta-8,24-dien-3beta-ol+NAD(P)++H2O
Reaction: 4,4-dimethyl-5alpha-cholesta-8,24-dien-3-beta-ol + NAD(P)H + O2 -> 4alpha-hydroxymethyl-4beta-methyl-5alpha-cholesta-8,24-dien-3beta-ol + NAD(P)+ + H2O
Takes place in: cytosol
Where:
  NAD(P)H = any of NADH, NADPH
  NAD(P)+ = any of NAD+, NADP+
Leads to: step 2

Step 2: 4alpha-hydroxymethyl-4beta-methyl-5alpha-cholesta-8,24-dien-3beta-ol+NAD(P)H+O2->4alpha-formyl-4beta-methyl-5alpha-cholesta-8,24-dien-3beta-ol+NAD(P)++H2O
Reaction: 4alpha-hydroxymethyl-4beta-methyl-5alpha-cholesta-8,24-dien-3beta-ol + O2 + NAD(P)H -> 4alpha-formyl-4beta-methyl-5alpha-cholesta-8,24-dien-3beta-ol + NAD(P)+ + 2 H2O
Takes place in: cytosol
Leads to: step 3

Step 3: 4alpha-formyl-4beta-methyl-5alpha-cholesta-8,24-dien-3beta-ol+NAD(P)H+O2->4alpha-carboxy-4beta-methyl-5alpha-cholesta-8,24-dien-3beta-ol+NAD(P)++H2O
Reaction: 4alpha-formyl-4beta-methyl-5alpha-cholesta-8,24-dien-3beta-ol + NAD(P)H + O2 -> 4alpha-carboxy-4beta-methyl-5alpha-cholesta-8,24-dien-3beta-ol + NAD(P)+ + H2O
Takes place in: cytosol
Catalysed by: Mp4g00340, C-4 methylsterol oxidase activity (EC 1.14.18.9)

Step 4: 4-alpha-methyl zymosterol+NAD(P)H+O2->4alpha-hydroxymethyl-5alpha-cholesta-8,24-dien-3beta-ol+NAD(P)++H2O
Reaction: 4-alpha-methyl zymosterol + NAD(P)H + O2 -> 4alpha-hydroxymethyl-5alpha-cholesta-8,24-dien-3beta-ol + NAD(P)+ + H2O
Takes place in: cytosol
Leads to: step 5

Step 5: 4alpha-hydroxymethyl-5alpha-cholesta-8,24-dien-3beta-ol+NAD(P)H+O2->4alpha-formyl-5alpha-cholesta-8,24-dien-3beta-ol+NAD(P)++H2O
Reaction: 4alpha-hydroxymethyl-5alpha-cholesta-8,24-dien-3beta-ol + NAD(P)H + O2 -> 4alpha-formyl-5alpha-cholesta-8,24-dien-3beta-ol + NAD(P)+ + 2 H2O
Takes place in: cytosol
Leads to: step 6

Step 6: 4alpha-formyl-5alpha-cholesta-8,24-dien-3beta-ol+NAD(P)H+O2->4alpha-carboxy-5alpha-cholesta-8,24-dien-3beta-ol+NAD(P)++H2O
Reaction: 4alpha-formyl-5alpha-cholesta-8,24-dien-3beta-ol + NAD(P)H + O2 -> 4alpha-carboxy-5alpha-cholesta-8,24-dien-3beta-ol + NAD(P)+ + H2O
Takes place in: cytosol

Step 7: Farnesyl-diphosphate farnesyltransferase
Reaction: FAPP -> PPi + PSQPP
Takes place in: cytosol
Catalysed by: Mp4g01910, obsolete farnesyl-diphosphate farnesyltransferase activity (EC 2.5.1.21)
Where:
  FAPP = 2-trans,6-trans-farnesyl diphosphate(3-)
  PSQPP = presqualene diphosphate
Leads to: step 8

Step 8: presqualene diphosphate+NAD(P)H->squalene+NAD(P)++diphosphate
Reaction: PSQPP + NAD(P)H -> SQNE + NAD(P)+ + PPi
Takes place in: cytosol
Catalysed by: Mp4g01910, obsolete farnesyl-diphosphate farnesyltransferase activity (EC 2.5.1.21)
Where:
  SQNE = squalene

Step 9: zymosterol->5alpha-cholesta-7,24-dien-3beta-ol
Reaction: ZSOL -> 5alpha-cholesta-7,24-dien-3beta-ol
Takes place in: cytosol
Catalysed by: Homologues of 3-beta-hydroxysteroid-Delta-isomerase (LOC_OS01G01369.1), cholestenol delta-isomerase activity (EC 5.3.3.5)
Where:
  ZSOL = zymosterol
  Homologues of 3-beta-hydroxysteroid-Delta-isomerase (LOC_OS01G01369.1) = any of Mp2g22650, Mp2g13410

Members (4): Mp2g13410, Mp2g22650, Mp4g00340, Mp4g01910

Name of the pathway: Cholesterol biosynthesis I
Plant Reactome R-MPO-1119559; GO: obsolete cholesterol biosynthetic process via lathosterol (GO:0033490)

Parent pathway: Fatty acid and lipid metabolism